A KEGG organism pathway
Organism: Brenneria nigrifluens (Prokaryotes > Bacteria > Enterobacteria > Brenneria)
Genes are placed on KEGG's reference pathway by orthology. The organism may not use every step.

Genes:
EH206_12955: 30S ribosomal protein S1 [K02945]
rpsB (EH206_17510): 30S ribosomal protein S2 [K02967]
EH206_02255: 30S ribosomal protein S3 [K02982]
EH206_02345: 30S ribosomal protein S4 [K02986]
rpsE (EH206_02310): 30S ribosomal protein S5 [K02988]
EH206_04110: 30S ribosomal protein S6 [K02990]
EH206_02195: 30S ribosomal protein S7 [K02992]
EH206_02295: 30S ribosomal protein S8 [K02994]
EH206_20775: 30S ribosomal protein S9 [K02996]
EH206_02220: 30S ribosomal protein S10 [K02946]
EH206_02340: 30S ribosomal protein S11 [K02948]
EH206_02190: 30S ribosomal protein S12 [K02950]
EH206_02335: 30S ribosomal protein S13 [K02952]
EH206_02290: 30S ribosomal protein S14 [K02954]
EH206_18725: 30S ribosomal protein S15 [K02956]
EH206_05230: 30S ribosomal protein S16 [K02959]
rpsQ (EH206_02270): 30S ribosomal protein S17 [K02961]
rpsR (EH206_04120): 30S ribosomal protein S18 [K02963]
EH206_02245: 30S ribosomal protein S19 [K02965]
EH206_03235: 30S ribosomal protein S20 [K02968]
EH206_18960: 30S ribosomal protein S21 [K02970]
EH206_21215: 50S ribosomal protein L1 [K02863]
EH206_02240: 50S ribosomal protein L2 [K02886]
EH206_02225: 50S ribosomal protein L3 [K02906]
EH206_02230: 50S ribosomal protein L4 [K02926]
EH206_02285: 50S ribosomal protein L5 [K02931]
EH206_02300: 50S ribosomal protein L6 [K02933]
EH206_21205: 50S ribosomal protein L7/L12 [K02935]
EH206_04125: 50S ribosomal protein L9 [K02939]
EH206_21210: 50S ribosomal protein L10 [K02864]
rplK (EH206_21220): 50S ribosomal protein L11 [K02867]
EH206_20780: 50S ribosomal protein L13 [K02871]
EH206_02275: 50S ribosomal protein L14 [K02874]
EH206_02320: 50S ribosomal protein L15 [K02876]
EH206_02260: 50S ribosomal protein L16 [K02878]
rplQ (EH206_02355): 50S ribosomal protein L17 [K02879]
EH206_02305: 50S ribosomal protein L18 [K02881]
rplS (EH206_05245): 50S ribosomal protein L19 [K02884]
EH206_11805: 50S ribosomal protein L20 [K02887]
rplU (EH206_18915): 50S ribosomal protein L21 [K02888]
rplV (EH206_02250): 50S ribosomal protein L22 [K02890]
EH206_02235: 50S ribosomal protein L23 [K02892]
EH206_02280: 50S ribosomal protein L24 [K02895]
EH206_13390: 50S ribosomal protein L25 [K02897]
EH206_18910: 50S ribosomal protein L27 [K02899]
EH206_00815: 50S ribosomal protein L28 [K02902]
EH206_02265: 50S ribosomal protein L29 [K02904]
EH206_02315: 50S ribosomal protein L30 [K02907]
EH206_21365: 50S ribosomal protein L31 [K02909]
EH206_16705: type B 50S ribosomal protein L31 [K02909]
EH206_08360: 50S ribosomal protein L32 [K02911]
rpmG (EH206_00820): 50S ribosomal protein L33 [K02913]
rpmH (EH206_23000): 50S ribosomal protein L34 [K02914]
EH206_11810: 50S ribosomal protein L35 [K02916]
EH206_02330: 50S ribosomal protein L36 [K02919]
EH206_16710: 50S ribosomal protein L36 [K02919]
EH206_05305: 16S ribosomal RNA [K01977]
EH206_01150: 16S ribosomal RNA [K01977]
EH206_21290: 23S ribosomal RNA [K01980]
EH206_21090: 23S ribosomal RNA [K01980]
rrf (EH206_01170): 5S ribosomal RNA [K01985]

Name of this pathway: Ribosome - Brenneria nigrifluens
KEGG pathway bng03010
Class: Genetic Information Processing > Translation
